Organism: Chania multitudinisentens RB-25. Proteins placed by automatic annotation (unreviewed entries).

Member: enoyl-CoA hydratase (EC 4.2.1.17); 3-hydroxyacyl-CoA dehydrogenase (EC 1.1.1.35); 3-hydroxybutyryl-CoA epimerase (EC 5.1.2.3). Genes: fadJ (Z042_03760, W0L4X0)
  a (3S)-3-hydroxyacyl-CoA = a (2E)-enoyl-CoA + H2O [RHEA:16105]
  a (3S)-3-hydroxyacyl-CoA + NAD(+) = a 3-oxoacyl-CoA + NADH + H(+) [RHEA:22432]
  a 4-saturated-(3S)-3-hydroxyacyl-CoA = a (3E)-enoyl-CoA + H2O [RHEA:20724]
  (3S)-3-hydroxybutanoyl-CoA = (3R)-3-hydroxybutanoyl-CoA [RHEA:21760]
Member: enoyl-CoA hydratase (EC 4.2.1.17); 3-hydroxyacyl-CoA dehydrogenase (EC 1.1.1.35); 3-hydroxybutyryl-CoA epimerase (EC 5.1.2.3); Delta(3)-Delta(2)-enoyl-CoA isomerase (EC 5.3.3.8). Genes: fadB (Z042_13395, W0LE12)
  a (3S)-3-hydroxyacyl-CoA = a (2E)-enoyl-CoA + H2O [RHEA:16105]
  a (3S)-3-hydroxyacyl-CoA + NAD(+) = a 3-oxoacyl-CoA + NADH + H(+) [RHEA:22432]
  a 4-saturated-(3S)-3-hydroxyacyl-CoA = a (3E)-enoyl-CoA + H2O [RHEA:20724]
  (3S)-3-hydroxybutanoyl-CoA = (3R)-3-hydroxybutanoyl-CoA [RHEA:21760]
  a (3E)-enoyl-CoA = a 4-saturated (2E)-enoyl-CoA [RHEA:45228]
  a (3Z)-enoyl-CoA = a 4-saturated (2E)-enoyl-CoA [RHEA:45900]
Member: long-chain-acyl-CoA dehydrogenase (EC 1.3.8.8); medium-chain acyl-CoA dehydrogenase (EC 1.3.8.7). Genes: fadE (Z042_18370, W0LHB1)
  a long-chain 2,3-saturated fatty acyl-CoA + oxidized [electron-transfer flavoprotein] + H(+) = a long-chain (2E)-enoyl-CoA + reduced [electron-transfer flavoprotein] [RHEA:17721]
  a medium-chain 2,3-saturated fatty acyl-CoA + oxidized [electron-transfer flavoprotein] + H(+) = a medium-chain (2E)-enoyl-CoA + reduced [electron-transfer flavoprotein] [RHEA:14477]
Member: acetyl-CoA C-acyltransferase (EC 2.3.1.16). Genes: fadI (Z042_03765, W0L8V0), fadA (Z042_13390, W0L9X3)
  an acyl-CoA + acetyl-CoA = a 3-oxoacyl-CoA + CoA [RHEA:21564]

Pathway: fatty acid beta-oxidation (lipid metabolism) in Chania multitudinisentens RB-25.
